# Ribosome biogenesis in eukaryotes - Strix uralensis (Ural owl)
KEGG pathway sura03008
Organism: Strix uralensis (Ural owl) (Eukaryotes > Animals > Birds > Strigiformes)
The steps and any description are KEGG's general ones. This genome's genes are matched to them by orthology.
Only part of this genome's gene assignments is listed here.
Class: Genetic Information Processing > Translation

## Genes
  141937337: 28S ribosomal RNA [K01982]
  141937369: 28S ribosomal RNA [K01982]
  141937374: 28S ribosomal RNA [K01982]
  141938687: 28S ribosomal RNA [K01982]
  141938694: 28S ribosomal RNA [K01982]
  141937343: 5.8S ribosomal RNA [K01986]
  141937344: 5.8S ribosomal RNA [K01986]
  141937345: 5.8S ribosomal RNA [K01986]
  141937348: 5.8S ribosomal RNA [K01986]
  141939066: 5.8S ribosomal RNA [K01986]
  EIF6 (141951813): translation initiation factor 6 [K03264]
  POP5 (141951401): ribonuclease P/MRP protein subunit POP5 [K03537; EC 3.1.26.5]
  POP4 (141948858): ribonuclease P protein subunit POP4 [K03538; EC 3.1.26.5]
  DROSHA (141945501): ribonuclease III [K03685; EC 3.1.26.3]
  GTPBP4 (141943261): nucleolar GTP-binding protein [K06943]
  RIOK1 (141944972): RIO kinase 1 [K07178; EC 2.7.11.1]
  RIOK2 (141937856): RIO kinase 2 [K07179; EC 2.7.11.1]
  NMD3 (141947391): 60S ribosomal export protein NMD3 [K07562]
  NHP2 (141949837): H/ACA ribonucleoprotein complex subunit 2 [K11129]
  DKC1 (141949494): H/ACA ribonucleoprotein complex subunit 4 [K11131; EC 5.4.99.-]
  NOB1 (141948784): RNA-binding protein NOB1 [K11883]
  XRN1 (141947023): 5'-3' exoribonuclease 1 [K12618; EC 3.1.13.-]
  XRN2 (141941401): 5'-3' exoribonuclease 2 [K12619; EC 3.1.13.-]
  SNU13 (141944451): U4/U6 small nuclear ribonucleoprotein SNU13 [K12845]
  REXO2 (141935126): oligoribonuclease [K13288; EC 3.1.-.-]
  141939058: nuclear RNA export factor [K14284]
  NXT2 (141949154): NTF2-related export protein 1/2 [K14285]
  XPO1 (141941547): exportin-1 [K14290]
  RPP25L (141937452): ribonucleases P/MRP protein subunit RPP25 [K14525; EC 3.1.26.5]
  RPP25 (141948443): ribonucleases P/MRP protein subunit RPP25 [K14525; EC 3.1.26.5]
  EFL1 (141948082): ribosome assembly protein 1 [K14536; EC 3.6.5.-]
  GNL2 (141954509): nuclear GTP-binding protein [K14537]
  LSG1 (141946992): large subunit GTPase 1 [K14539; EC 3.6.1.-]
  NOL6 (141937892): U3 small nucleolar RNA-associated protein 22 [K14544]
  RRP7A (141944437): ribosomal RNA-processing protein 7 [K14545]
  WDR43 (141941354): U3 small nucleolar RNA-associated protein 5 [K14546]
  UTP4 (141948833): U3 small nucleolar RNA-associated protein 4 [K14548]
  UTP15 (141937943): U3 small nucleolar RNA-associated protein 15 [K14549]
  WDR75 (141945113): NET1-associated nuclear protein 1 (U3 small nucleolar RNA-associated protein 17) [K14552]
  UTP18 (141951995): U3 small nucleolar RNA-associated protein 18 [K14553]
  WDR36 (141937437): U3 small nucleolar RNA-associated protein 21 [K14554]
  TBL3 (141950758): U3 small nucleolar RNA-associated protein 13 [K14555]
  WDR3 (141936700): U3 small nucleolar RNA-associated protein 12 [K14556]
  MPHOSPH10 (141948493): U3 small nucleolar RNA-associated protein MPP10 [K14559]
  IMP3 (141940492): U3 small nucleolar ribonucleoprotein protein IMP3 [K14560]
  141937040: rRNA 2'-O-methyltransferase fibrillarin [K14563; EC 2.1.1.-]
  NOP56 (141942347): nucleolar protein 56 [K14564]
  NOP58 (141945188): nucleolar protein 58 [K14565]
  FCF1 (141943324): U3 small nucleolar RNA-associated protein 24 [K14566]
  BMS1 (141945835): ribosome biogenesis protein BMS1 [K14569]
  REXO1 (141935591): RNA exonuclease [K14570; EC 3.1.-.-]
  REXO5 (141950785): RNA exonuclease [K14570; EC 3.1.-.-]
  NVL (141941313): ribosome biogenesis ATPase [K14571]
  SBDS (141952505): ribosome maturation protein SDO1 [K14574]
  141952506: ribosome maturation protein SDO1 [K14574]
  AFG2A (141942965): ATPase family gene 2 protein homolog A [K14575]
  AK6 (141938082): adenylate kinase [K18532; EC 2.7.4.3]
